Organism: Rattus norvegicus (translated from human by orthology)

Regulation collected from pathway and interaction resources:
- Foxp3 regulates transcription of [this gene product] [HTRIdb; PMID 20554955]

Target: M0R3S2
Identifier: M0R3S2